Organism: Xenopus tropicalis

Inferred computationally, by protein orthology, from the curated human pathway; names of forms and residue numbers follow that pathway's proteins.

Steps:

(1) TFAP2C homodimer binds MYC and KDM5B
Equation: KDM5B + TFAP2C homodimer + MYC -> TFAP2C homodimer:MYC:KDM5B
Compartment: nucleoplasm
Where:
  TFAP2C homodimer = complex of 2 TFAP2C
  TFAP2C homodimer:MYC:KDM5B = complex of KDM5B, MYC, TFAP2C homodimer
PMID: 22371483
Follows, from another pathway: AP-2 (TFAP2) transcription factors form homo- and heterodimers

Participating genes (3): kdm5b, myc, tfap2c

These steps make up the pathway: TFAP2 (AP-2) family regulates transcription of cell cycle factors
Reactome R-XTR-8866911; GO: regulation of transcription by RNA polymerase II (GO:0006357)

Parent pathway: Transcriptional regulation by the AP-2 (TFAP2) family of transcription factors

PMID: 8988173, 22371483, 21084835, 19798054